L-threonine biosynthesis in Lactobacillus acidophilus NCFM

Class: Amino-acid biosynthesis. Proteins placed by automatic annotation (unreviewed entries).

Sub-pathway: L-threonine from L-aspartate
Step 1 of 5: aspartate kinase (EC 2.7.2.4). Genes: LBA1215 (Q5FJS4), LBA0850 (Q5FKR3)
  L-aspartate + ATP = 4-phospho-L-aspartate + ADP [RHEA:23776]
Step 2 of 5: aspartate-semialdehyde dehydrogenase (EC 1.2.1.11). Genes: asd (LBA0857, Q5FKQ6)
  L-aspartate 4-semialdehyde + phosphate + NADP(+) = 4-phospho-L-aspartate + NADPH + H(+) [RHEA:24284]
Step 3 of 5: homoserine dehydrogenase (EC 1.1.1.3). Genes: LBA1212 (Q5FJS6)
  L-homoserine + NADP(+) = L-aspartate 4-semialdehyde + NADPH + H(+) [RHEA:15761]
